Menaquinone biosynthesis in Ornithobacterium rhinotracheale DSM 15997

Class: Quinol/quinone metabolism. Proteins placed by automatic annotation (unreviewed entries).

Sub-pathway: menaquinol from 1,4-dihydroxy-2-naphthoate
Step 1 of 2: 1,4-dihydroxy-2-naphthoate polyprenyltransferase (EC 2.5.1.74). Genes: menA (Ornrh_1915, I4A276)
  an all-trans-polyprenyl diphosphate + 1,4-dihydroxy-2-naphthoate + H(+) = a 2-demethylmenaquinol + CO2 + diphosphate [RHEA:26478]
Step 2 of 2: demethylmenaquinone methyltransferase (EC 2.1.1.163). Genes: menG (Ornrh_2093, I4A2P1)
  a 2-demethylmenaquinol + S-adenosyl-L-methionine = a menaquinol + S-adenosyl-L-homocysteine + H(+) [RHEA:42640]

Not placed at a step:
Member: 2-succinyl-5-enolpyruvyl-6-hydroxy-3-cyclohexene-1-carboxylic-acid synthase (EC 2.2.1.9). Genes: menD (Ornrh_1589, I4A1B3)
  isochorismate + 2-oxoglutarate + H(+) = 5-enolpyruvoyl-6-hydroxy-2-succinyl-cyclohex-3-ene-1-carboxylate + CO2 [RHEA:25593]
Member: 1,4-dihydroxy-2-naphthoyl-CoA synthase (EC 4.1.3.36). Genes: menB (Ornrh_1936, I4A297)
  2-succinylbenzoyl-CoA + H(+) = 1,4-dihydroxy-2-naphthoyl-CoA + H2O [RHEA:26562]
